A KEGG organism pathway
Organism: Magnetococcus marinus (Prokaryotes > Bacteria > other Pseudomonadota > Magnetococcus)
Genes are placed on KEGG's reference pathway by orthology. The organism may not use every step.

Reaction sequence 1:
1) L-Glutamate => L-Glutamyl-tRNA(Glu). tRNA(Glu) + L-Glutamate + ATP <=> L-Glutamyl-tRNA(Glu) + Diphosphate + AMP (R05578, EC 6.1.1.17). Catalysed by glutamyl-tRNA synthetase: Mmc1_0944.
2) L-Glutamyl-tRNA(Glu) => (S)-4-Amino-5-oxopentanoate. L-Glutamyl-tRNA(Glu) + NADPH + H+ <=> (S)-4-Amino-5-oxopentanoate + tRNA(Glu) + NADP+ (R04109, EC 1.2.1.70). Catalysed by glutamyl-tRNA reductase: Mmc1_3644.
3) (S)-4-Amino-5-oxopentanoate => 5-Aminolevulinate. 5-Aminolevulinate <=> (S)-4-Amino-5-oxopentanoate (R02272, EC 5.4.3.8). Catalysed by glutamate-1-semialdehyde 2,1-aminomutase: Mmc1_0093.
4) 5-Aminolevulinate => Porphobilinogen. 2 5-Aminolevulinate <=> Porphobilinogen + 2 H2O (R00036, EC 4.2.1.24). Catalysed by porphobilinogen synthase: Mmc1_3144.
5) Porphobilinogen => Hydroxymethylbilane. 4 Porphobilinogen + H2O <=> Hydroxymethylbilane + 4 Ammonia (R00084, EC 2.5.1.61). Catalysed by hydroxymethylbilane synthase: Mmc1_0737.
6) Hydroxymethylbilane => Uroporphyrinogen III. Hydroxymethylbilane <=> Uroporphyrinogen III + H2O (R03165, EC 4.2.1.75). Catalysed by uroporphyrinogen-III synthase: Mmc1_0736.
7) Uroporphyrinogen III => Coproporphyrinogen III. Uroporphyrinogen III <=> Coproporphyrinogen III + 4 CO2 (R03197, EC 4.1.1.37). Catalysed by uroporphyrinogen decarboxylase: Mmc1_0025.
8) Coproporphyrinogen III => Protoporphyrinogen IX. Coproporphyrinogen III + 2 S-Adenosyl-L-methionine <=> Protoporphyrinogen IX + 2 CO2 + 2 L-Methionine + 2 5'-Deoxyadenosine (R06895, EC 1.3.98.3). Catalysed by oxygen-independent coproporphyrinogen III oxidase: Mmc1_0026.
9) Protoporphyrinogen IX => Protoporphyrin. Protoporphyrinogen IX + 3 Oxygen <=> Protoporphyrin + 3 Hydrogen peroxide (R03222, EC 1.3.3.4). Catalysed by protoporphyrinogen/coproporphyrinogen III oxidase: Mmc1_0027.
10) Protoporphyrin => Heme. Protoporphyrin + Fe2+ <=> Heme + 2 H+ (R00310, EC 4.98.1.1). Catalysed by protoporphyrin/coproporphyrin ferrochelatase: Mmc1_1701.

Reaction sequence 2:
1) Cob(II)yrinate a,c diamide => Adenosyl cobyrinate a,c diamide. 2 ATP + 2 Cob(II)yrinate a,c diamide + [Reduced NADPH---hemoprotein reductase] <=> 2 Triphosphate + 2 Adenosyl cobyrinate a,c diamide + [Oxidized NADPH---hemoprotein reductase] (R12184, EC 2.5.1.17). Catalysed by cob(I)alamin adenosyltransferase: Mmc1_0537.
2) Adenosyl cobyrinate a,c diamide => Adenosyl cobyrinate hexaamide. Adenosyl cobyrinate a,c diamide + 4 L-Glutamine + 4 ATP + 4 H2O <=> Adenosyl cobyrinate hexaamide + 4 L-Glutamate + 4 Orthophosphate + 4 ADP (R05225, EC 6.3.5.10). Catalysed by adenosylcobyric acid synthase: Mmc1_3127.
3) Adenosyl cobyrinate hexaamide => Adenosyl cobinamide. ATP + Adenosyl cobyrinate hexaamide + (R)-1-Aminopropan-2-ol <=> ADP + Orthophosphate + Adenosyl cobinamide (R07302, EC 6.3.1.10). Catalysed by cobalamin biosynthesis protein CobC: Mmc1_3126; adenosylcobinamide-phosphate synthase: Mmc1_1424.
4) Adenosyl cobinamide => Adenosyl cobinamide phosphate. Adenosyl cobinamide + ATP <=> Adenosyl cobinamide phosphate + ADP (R05221, EC 2.7.1.156). Catalysed by adenosylcobinamide kinase / adenosylcobinamide-phosphate guanylyltransferase: Mmc1_2375. Alternatively: Adenosyl cobinamide + GTP <=> Adenosyl cobinamide phosphate + GDP (R06558, EC 2.7.1.156). Catalysed by adenosylcobinamide kinase / adenosylcobinamide-phosphate guanylyltransferase: Mmc1_2375.
- Alternative to steps 3-4: Adenosyl cobyrinate hexaamide => Adenosyl cobinamide phosphate. Adenosyl cobyrinate hexaamide + D-1-Aminopropan-2-ol O-phosphate + ATP <=> Adenosyl cobinamide phosphate + ADP + Orthophosphate (R06529, EC 6.3.1.10). Catalysed by cobalamin biosynthesis protein CobC: Mmc1_3126; adenosylcobinamide-phosphate synthase: Mmc1_1424.
5) Adenosyl cobinamide phosphate => Adenosine-GDP-cobinamide. Adenosyl cobinamide phosphate + GTP <=> Adenosine-GDP-cobinamide + Diphosphate (R05222, EC 2.7.7.62). Catalysed by adenosylcobinamide kinase / adenosylcobinamide-phosphate guanylyltransferase: Mmc1_2375.
6) New starting compound: Dimethylbenzimidazole => N1-(5-Phospho-alpha-D-ribosyl)-5,6-dimethylbenzimidazole. Nicotinate D-ribonucleotide + Dimethylbenzimidazole <=> Nicotinate + N1-(5-Phospho-alpha-D-ribosyl)-5,6-dimethylbenzimidazole + H+ (R04148, EC 2.4.2.21). Catalysed by nicotinate-nucleotide--dimethylbenzimidazole phosphoribosyltransferase: Mmc1_3279.
7) N1-(5-Phospho-alpha-D-ribosyl)-5,6-dimethylbenzimidazole => alpha-Ribazole. N1-(5-Phospho-alpha-D-ribosyl)-5,6-dimethylbenzimidazole + H2O <=> alpha-Ribazole + Orthophosphate (R04594, EC 3.1.3.73). Catalysed by alpha-ribazole phosphatase: Mmc1_0703.
8) Adenosine-GDP-cobinamide + alpha-Ribazole => Cobamide coenzyme. Cobamide coenzyme + GMP <=> Adenosine-GDP-cobinamide + alpha-Ribazole (R05223, EC 2.7.8.26). Catalysed by adenosylcobinamide-GDP ribazoletransferase: Mmc1_3278.

Reaction sequence 3 (genes listed for only part of it):
1) Uroporphyrinogen III => Precorrin 2. 2 S-Adenosyl-L-methionine + Uroporphyrinogen III <=> 2 S-Adenosyl-L-homocysteine + Precorrin 2 (R03194, EC 2.1.1.107). Catalysed by uroporphyrin-III C-methyltransferase: Mmc1_2225.
2) Precorrin 2 => Sirohydrochlorin. Precorrin 2 + NAD+ <=> Sirohydrochlorin + NADH + H+ (R03947, EC 1.3.1.76). Catalysed by precorrin-2 dehydrogenase: Mmc1_1508, Mmc1_3617.
3) Sirohydrochlorin => Cobalt-sirohydrochlorin. Sirohydrochlorin + Cobalt ion <=> Cobalt-sirohydrochlorin + 2 H+ (R05807, EC 4.99.1.3). Catalysed by sirohydrochlorin cobaltochelatase: Mmc1_3135.
4) Cobalt-sirohydrochlorin => Cobalt-factor III. Cobalt-sirohydrochlorin + S-Adenosyl-L-methionine <=> Cobalt-factor III + S-Adenosyl-L-homocysteine (R05808, EC 2.1.1.151). Catalysed by precorrin-2/cobalt-factor-2 C20-methyltransferase: Mmc1_3131.
5) Cobalt-factor III => Cobalt-precorrin 4. S-Adenosyl-L-methionine + Cobalt-factor III + Reduced acceptor <=> S-Adenosyl-L-homocysteine + Cobalt-precorrin 4 + Acceptor (R11580, EC 2.1.1.272). Catalysed by precorrin-3B C17-methyltransferase / cobalt-factor III methyltransferase: Mmc1_3128.
6) Cobalt-precorrin 4 => Cobalt-precorrin 5A. Cobalt-precorrin 4 + S-Adenosyl-L-methionine <=> Cobalt-precorrin 5A + S-Adenosyl-L-homocysteine (R05810, EC 2.1.1.271). Catalysed by precorrin-4/cobalt-precorrin-4 C11-methyltransferase: Mmc1_3136.
7) Cobalt-precorrin 5A => Cobalt-precorrin 5B. Cobalt-precorrin 5A + H2O <=> Cobalt-precorrin 5B + Acetaldehyde (R07772, EC 3.7.1.12). Catalysed by cobalt-precorrin 5A hydrolase: Mmc1_3129, Mmc1_3130.
8) Cobalt-precorrin 5B => Cobalt-precorrin 6. Cobalt-precorrin 5B + S-Adenosyl-L-methionine <=> Cobalt-precorrin 6 + S-Adenosyl-L-homocysteine (R07773, EC 2.1.1.195). Catalysed by cobalt-precorrin-5B (C1)-methyltransferase: Mmc1_3133.
9) Cobalt-precorrin 6 => Cobalt-dihydro-precorrin 6. Reaction R05812. No gene is listed for this step.
10) Cobalt-dihydro-precorrin 6 => Cobalt-precorrin 7. Cobalt-dihydro-precorrin 6 + S-Adenosyl-L-methionine <=> Cobalt-precorrin 7 + S-Adenosyl-L-homocysteine + CO2 (R07774, EC 2.1.1.196). Catalysed by precorrin-6B C5,15-methyltransferase / cobalt-precorrin-6B C5,C15-methyltransferase: Mmc1_3132.
11) Cobalt-precorrin 7 => Cobalt-precorrin 8. Cobalt-precorrin 7 + S-Adenosyl-L-methionine <=> Cobalt-precorrin 8 + S-Adenosyl-L-homocysteine (R07775, EC 2.1.1.289). Catalysed by precorrin-6B C5,15-methyltransferase / cobalt-precorrin-6B C5,C15-methyltransferase: Mmc1_3132.
12) Cobalt-precorrin 8 <=> Cobyrinate (R05814, EC 5.4.99.60). Catalysed by precorrin-8X/cobalt-precorrin-8 methylmutase: Mmc1_3134.
13) Cobyrinate => Cob(II)yrinate a,c diamide. Cobyrinate + 2 L-Glutamine + 2 ATP + 2 H2O <=> Cob(II)yrinate a,c diamide + 2 L-Glutamate + 2 ADP + 2 Orthophosphate (R05815, EC 6.3.5.11). Catalysed by cobyrinic acid a,c-diamide synthase: Mmc1_1703, Mmc1_3137.

Reaction sequence 4 (genes listed for only part of it):
1) L-Glutamyl-tRNA(Glu) => (S)-4-Amino-5-oxopentanoate. Reaction R04109 (Mmc1_3644), as in step 2 of reaction sequence 1.
2) (S)-4-Amino-5-oxopentanoate => 5-Aminolevulinate. Reaction R02272 (Mmc1_0093), as in step 3 of reaction sequence 1.
3) 5-Aminolevulinate => Porphobilinogen. Reaction R00036 (Mmc1_3144), as in step 4 of reaction sequence 1.
4) Porphobilinogen => Hydroxymethylbilane. Reaction R00084 (Mmc1_0737), as in step 5 of reaction sequence 1.
5) Hydroxymethylbilane => Uroporphyrinogen III. Reaction R03165 (Mmc1_0736), as in step 6 of reaction sequence 1.
6) Uroporphyrinogen III => Coproporphyrinogen III. Reaction R03197 (Mmc1_0025), as in step 7 of reaction sequence 1.
7) Coproporphyrinogen III => Coproporphyrin III. Coproporphyrinogen III + 3 Oxygen <=> Coproporphyrin III + 3 Hydrogen peroxide (R04178, EC 1.3.3.15). Catalysed by protoporphyrinogen/coproporphyrinogen III oxidase: Mmc1_0027.
8) Coproporphyrin III => Fe-coproporphyrin III. Fe-coproporphyrin III + 2 H+ <=> Coproporphyrin III + Fe2+ (R11329, EC 4.99.1.9). Catalysed by protoporphyrin/coproporphyrin ferrochelatase: Mmc1_1701.
9) Fe-coproporphyrin III => Heme. Reaction R11522. No gene is listed for this step.

Reaction sequence 5 (genes listed for only part of it):
1) Uroporphyrinogen III => Precorrin 2. Reaction R03194 (Mmc1_2225), as in step 1 of reaction sequence 3.
2) Precorrin 2 => Precorrin 3A. S-Adenosyl-L-methionine + Precorrin 2 <=> S-Adenosyl-L-homocysteine + Precorrin 3A + H+ (R03948, EC 2.1.1.130). Catalysed by precorrin-2/cobalt-factor-2 C20-methyltransferase: Mmc1_3131.
3) Precorrin 3A => Precorrin 3B. Reaction R05217. No gene is listed for this step.
4) Precorrin 3B => Precorrin 4. S-Adenosyl-L-methionine + Precorrin 3B <=> S-Adenosyl-L-homocysteine + Precorrin 4 (R05180, EC 2.1.1.131). Catalysed by precorrin-3B C17-methyltransferase / cobalt-factor III methyltransferase: Mmc1_3128.
5) Precorrin 4 => Precorrin 5. S-Adenosyl-L-methionine + Precorrin 4 <=> S-Adenosyl-L-homocysteine + Precorrin 5 (R05181, EC 2.1.1.133). Catalysed by precorrin-4/cobalt-precorrin-4 C11-methyltransferase: Mmc1_3136.
6) Precorrin 5 => Precorrin 6X. Reaction R05219. No gene is listed for this step.
7) Precorrin 6X => Precorrin 6Y. Reaction R05150. No gene is listed for this step.
8) Precorrin 6Y => Precorrin 8X. 2 S-Adenosyl-L-methionine + Precorrin 6Y <=> 2 S-Adenosyl-L-homocysteine + Precorrin 8X + CO2 (R05149, EC 2.1.1.132). Catalysed by precorrin-6B C5,15-methyltransferase / cobalt-precorrin-6B C5,C15-methyltransferase: Mmc1_3132.
9) Precorrin 8X <=> Hydrogenobyrinate (R05177, EC 5.4.99.61). Catalysed by precorrin-8X/cobalt-precorrin-8 methylmutase: Mmc1_3134.
10) Hydrogenobyrinate => Hydrogenobyrinate a,c diamide. Hydrogenobyrinate + 2 L-Glutamine + 2 ATP + 2 H2O <=> Hydrogenobyrinate a,c diamide + 2 Orthophosphate + 2 L-Glutamate + 2 ADP (R05224, EC 6.3.5.9). Catalysed by cobyrinic acid a,c-diamide synthase: Mmc1_1703, Mmc1_3137.
11) Hydrogenobyrinate a,c diamide => Cob(II)yrinate a,c diamide. Reaction R05227. No gene is listed for this step.

Further reactions:
- Cob(I)yrinate a,c diamide => Adenosyl cobyrinate a,c diamide. Cob(I)yrinate a,c diamide + ATP <=> Adenosyl cobyrinate a,c diamide + Triphosphate (R05220, EC 2.5.1.17). Catalysed by cob(I)alamin adenosyltransferase: Mmc1_0537.
- Uroporphyrinogen I => Coproporphyrinogen I. Uroporphyrinogen I <=> Coproporphyrinogen I + 4 CO2 (R04972, EC 4.1.1.37). Catalysed by uroporphyrinogen decarboxylase: Mmc1_0025.
- Cob(I)alamin => Cobamide coenzyme. ATP + Cob(I)alamin <=> Triphosphate + Cobamide coenzyme (R01492, EC 2.5.1.17). Catalysed by cob(I)alamin adenosyltransferase: Mmc1_0537.
- Cobinamide => Adenosyl cobinamide. ATP + Cobinamide <=> Triphosphate + Adenosyl cobinamide (R07268, EC 2.5.1.17). Catalysed by cob(I)alamin adenosyltransferase: Mmc1_0537.

Compounds on the reference map, across all species:
L-Glutamate; Heme; Glycine; L-Threonine; Cobamide coenzyme; 5-Aminolevulinate; Bilirubin; Biliverdin; Cytochrome c; Cob(II)alamin; Siroheme; Cob(I)alamin; Porphobilinogen; Aquacob(III)alamin; Hydroxymethylbilane; Uroporphyrinogen III; Protoporphyrinogen IX; Hemoglobin; Chlorophyllide; Protoporphyrin; Precorrin 2; Uroporphyrin III; 4,5-Dioxopentanoate; Cyanocobalamin; Protochlorophyllide; L-Glutamyl-tRNA(Glu); Transferrin[Fe(II)]2; Dimethylbenzimidazole; Transferrin[Fe(III)]2; (R)-1-Aminopropan-2-ol; Coproporphyrinogen III; Aminoimidazole ribotide; Magnesium protoporphyrin; (S)-4-Amino-5-oxopentanoate; D-1-Aminopropan-2-ol O-phosphate; Magnesium protoporphyrin monomethyl ester; N1-(5-Phospho-alpha-D-ribosyl)-5,6-dimethylbenzimidazole; Chlorophyll a; Chlorophyll b; Uroporphyrinogen I; Uroporphyrin I; Coproporphyrinogen I; Coproporphyrin I; Coproporphyrin III; Precorrin 3A; Cobyrinate; Cobinamide; alpha-Ribazole; Coenzyme F430; Sirohydrochlorin; Apoferritin; Apotransferrin; Oxyhemoglobin; Myoglobin; Cytochrome a; Catalase; Peroxidase; (3Z)-Phycocyanobilin; Bilirubin beta-diglucuronide; L-Urobilinogen; I-Urobilinogen; D-Urobilinogen; L-Urobilin; Urobilin; D-Urobilin; Pheophytin a; Bacteriopheophytin; (3Z)-Phycoerythrobilin; (3Z)-Phytochromobilin; Precorrin 6Y; Precorrin 6X; Hydrogenobyrinate; Precorrin 3B; Precorrin 4; Precorrin 8X; Precorrin 5; Hydrogenobyrinate a,c diamide; Cob(II)yrinate a,c diamide; Cob(I)yrinate a,c diamide; Adenosyl cobyrinate a,c diamide; Adenosyl cobyrinate hexaamide; Adenosyl cobinamide; Adenosyl cobinamide phosphate; Adenosine-GDP-cobinamide; Bacteriochlorophyll a; Bacteriochlorophyll b; Cobalt-sirohydrochlorin; Cobalt-precorrin 4; Cobalt-precorrin 6; Cobalt-dihydro-precorrin 6; Cobalt-precorrin 8; 15,16-Dihydrobiliverdin; 13(1)-Hydroxy-magnesium-protoporphyrin IX 13-monomethyl ester; 13(1)-Oxo-magnesium-protoporphyrin IX 13-monomethyl ester; Divinylprotochlorophyllide; Divinyl chlorophyllide a; Divinylchlorophyll a; Zn-Bacteriochlorophyll a; L-Threonine O-3-phosphate; Fe2+; Fe3+; Heme A; Heme O; Cobalt-precorrin 5A; Cobalt-precorrin 5B; Cobalt-precorrin 7; 7(1)-Hydroxychlorophyllide a; Chlorophyllide b; Cobalt-factor III; Pheophorbide a; Red chlorophyll catabolite; Pyropheophorbide a; Primary fluorescent chlorophyll catabolite; 7(1)-Hydroxychlorophyll a; 3-Vinylbacteriochlorophyllide a; 3-Hydroxyethylbacteriochlorophyllide a; 3-Hydroxyethylchlorophyllide a; Bacteriochlorophyllide a; Bacteriochlorophyllide b; 8-Ethyl-12-methyl-3-vinylbacteriochlorophyllide d; Bacteriochlorophyllide d; Bacteriochlorophyllide c; Bacteriochlorophyll d; Bacteriochlorophyll c; Ferritin; 5-Oxo-delta-bilirubin; Geranylgeranyl bacteriochlorophyllide a; Fe-coproporphyrin III; 8,12-Diethyl-3-vinylbacteriochlorophyllide d; 12-Ethyl-8-propyl-3-vinylbacteriochlorophyllide d; 12-Ethyl-8-isobutyl-3-vinylbacteriochlorophyllide d; 8-Ethyl-12-methylbacteriochlorophyllide d; 8,12-Diethylbacteriochlorophyllide d; 12-Ethyl-8-propylbacteriochlorophyllide d; 12-Ethyl-8-isobutylbacteriochlorophyllide d; Geranylgeranyl bacteriochlorophyllide b; Nickel-sirohydrochlorin; Nickel-sirohydrochlorin a,c-diamide; 15,17(3)-Seco-F430-17(3)-acid; Bacteriochlorophyllide e; Biliverdin-IX-delta; Biliverdin-IX-beta; 5-Hydroxybenzimidazole; 12,18-Didecarboxysiroheme; Dihydro-heme d1; Heme d1; 5-Methoxybenzimidazole; 5-Methoxy-6-methylbenzimidazole

This pathway is Porphyrin metabolism - Magnetococcus marinus.
KEGG pathway mgm00860
Class: Metabolism > Metabolism of cofactors and vitamins

Porphyrins are a group of chemical compounds with the backbone ring structure consisting of four linked pyrrole units. Metal complexes of porphyrins, as well as those of corrinoids with the one-carbon shorter ring structure, play important biological roles. They include iron-containing heme, magnesium-containing chlorophyll, nickel-containing coenzyme F430 and cobalt-containing cobamide (such as vitamin B12 coenzyme) as shown in this map.

Modules complete in this genome:
- Heme biosynthesis, plants and bacteria, glutamate => heme (M00121)
- Cobalamin biosynthesis, cobyrinate a,c-diamide => cobalamin (M00122)

Related pathways:
- Purine metabolism; Alanine, aspartate and glutamate metabolism; Glycine, serine and threonine metabolism; Riboflavin metabolism
